Putrescine degradation in Sylvia atricapilla

Class: Amine and polyamine degradation. Proteins placed by automatic annotation (unreviewed entries).

Sub-pathway: N-acetylputrescine from putrescine
Step 1 of 1: diamine N-acetyltransferase (EC 2.3.1.57). Genes: Sat1 (SYLATR_R02691, A0A7K7DVV9)
  an alkane-alpha,omega-diamine + acetyl-CoA = an N-acetylalkane-alpha,omega-diamine + CoA + H(+) [RHEA:11116]
  spermidine + acetyl-CoA = N(1)-acetylspermidine + CoA + H(+) [RHEA:28150]
  spermine + acetyl-CoA = N(1)-acetylspermine + CoA + H(+) [RHEA:33099]
